7962 (GEMsforTrophicLevels): Biotin metabolism
Organism: Cyprinus carpio
14 reactions and 9 genes.

- biocytin + H2O -> biotin + lysine in the nucleus. HMR_7662 (EC 3.5.1.12), encoded by ENSCCRG00000041725.
- biocytin + H2O -> biotin + lysine in the extracellular. HMR_7663 (EC 3.5.1.12), encoded by ENSCCRG00000041725.
- biocytin + H2O -> biotin + lysine in the cytosol. HMR_7661 (EC 3.5.1.12), encoded by ENSCCRG00000041725.
- ATP + biotin + H+ -> biotinyl-5-AMP + PPi in the cytosol. HMR_7668 (EC 6.3.4.9, 6.3.4.10, 6.3.4.11, 6.3.4.15), encoded by ENSCCRG00000008212.
- apoC-lys + biotinyl-5-AMP -> AMP + apoC-lys_btn + H+ in the cytosol. HMR_7670 (EC 6.3.4.9, 6.3.4.10, 6.3.4.11, 6.3.4.15), encoded by ENSCCRG00000008212.
- apoC-lys_btn + H2O -> [apocarboxlase] + biocytin in the cytosol. HMR_7671 (EC 3.4.-.-), no gene assigned.
- [apocarboxlase] + lysine -> apoC-lys + H+ + H2O in the cytosol. HMR_7669, no gene assigned.
- apoC-lys_btn + ATP + HCO3- -> ADP + carboxybiotin-carboxyl-carrier + H+ + Pi in the cytosol. HMR_7672 (EC 6.3.4.14), encoded by ENSCCRG00000002765 or ENSCCRG00000006517 or ENSCCRG00000014564 or ENSCCRG00000021049 or ENSCCRG00000027816 or ENSCCRG00000029495 or ENSCCRG00000050869.
- acetyl-CoA + carboxybiotin-carboxyl-carrier -> apoC-lys_btn + malonyl-CoA in the cytosol. HMR_7673 (EC 6.4.1.2), encoded by ENSCCRG00000002765 or ENSCCRG00000006517 or ENSCCRG00000014564 or ENSCCRG00000021049 or ENSCCRG00000027816 or ENSCCRG00000029495 or ENSCCRG00000050869.
- lysine + [apocarboxlase] -> H+ + H2O + apoC-lys in the mitochondria. Apocarboxylase Formation, Mitochondrial, no gene assigned.
- apoC-lys + biotinyl-5-AMP -> AMP + H+ + apoC-lys_btn in the mitochondria. Holocarboxylase Synthestase (Biotin Protein Ligase), Mitochondrial (EC 3.5.1.12), encoded by ENSCCRG00000008212.
- H2O + apoC-lys_btn -> [apocarboxlase] + biocytin in the mitochondria. Proteolysis of ApoC-Lys-Biotin, Mitochondrial, no gene assigned.
- H2O + biocytin -> lysine + biotin in the mitochondria. Biotinidase (Biotin), Mitochondrial (EC 3.5.1.12), encoded by ENSCCRG00000041725. PMID 12459313, 15059618.
- ATP + H+ + biotin -> PPi + biotinyl-5-AMP in the mitochondria. Biotin-[Acetyl Coenzyme A-Carboxylase] Ligase, Mitochondrial (EC 6.3.4.15), encoded by ENSCCRG00000008212. PMID 12459313, 7842009.

Genes: ENSCCRG00000041725, ENSCCRG00000008212, ENSCCRG00000002765, ENSCCRG00000006517, ENSCCRG00000014564, ENSCCRG00000021049, ENSCCRG00000027816, ENSCCRG00000029495, ENSCCRG00000050869